# Chromatin organisation > post-translational histone modification > histone lysine methylation > JmjC group histone demethylase activities

Organism: Allium sativum
Source: MapMan bin assignment (PLAZA 5.0)

Chromatin organisation > post-translational histone modification > histone lysine methylation > JmjC group histone demethylase activities > histone demethylase (KDM3) (14):
- Asa5G03460
- Asa3G02916
- Asa6G05257
- Asa3G02300
- Asa5G03461
- Asa3G03714
- Asa6G06286
- Asa4G03544
- Asa6G03280
- Asa3G02918
- Asa1G01670
- Asa6G05197
- Asa6G05198
- Asa3G02917

Chromatin organisation > post-translational histone modification > histone lysine methylation > JmjC group histone demethylase activities > histone demethylase (KDM5) (1):
- Asa4G03917

Chromatin organisation > post-translational histone modification > histone lysine methylation > JmjC group histone demethylase activities > histone demethylase (JMJD6) (1):
Asa2G04811

Chromatin organisation > post-translational histone modification > histone lysine methylation > JmjC group histone demethylase activities > histone demethylase (PKDM7) (3):
Asa2G02129, Asa4G04677, Asa7G04147

Chromatin organisation > post-translational histone modification > histone lysine methylation > JmjC group histone demethylase activities > histone demethylase (PKDM8) (2):
- Asa6G01319
- Asa6G00496

Chromatin organisation > post-translational histone modification > histone lysine methylation > JmjC group histone demethylase activities > histone demethylase (PKDM9) (2):
- Asa0G05475
- Asa7G04381

Chromatin organisation > post-translational histone modification > histone lysine methylation > JmjC group histone demethylase activities > histone demethylase (PKDM11) (1):
Asa4G00132

Chromatin organisation > post-translational histone modification > histone lysine methylation > JmjC group histone demethylase activities > histone demethylase (PKDM12) (1):
Asa4G01269

Identifier: 12.3.3.8
Parent bin: Chromatin organisation > post-translational histone modification > histone lysine methylation
Child terms with annotated genes: Chromatin organisation > post-translational histone modification > histone lysine methylation > JmjC group histone demethylase activities > histone demethylase (KDM3) (14); Chromatin organisation > post-translational histone modification > histone lysine methylation > JmjC group histone demethylase activities > histone demethylase (KDM5) (1); Chromatin organisation > post-translational histone modification > histone lysine methylation > JmjC group histone demethylase activities > histone demethylase (JMJD6) (1); Chromatin organisation > post-translational histone modification > histone lysine methylation > JmjC group histone demethylase activities > histone demethylase (PKDM7) (3); Chromatin organisation > post-translational histone modification > histone lysine methylation > JmjC group histone demethylase activities > histone demethylase (PKDM8) (2); Chromatin organisation > post-translational histone modification > histone lysine methylation > JmjC group histone demethylase activities > histone demethylase (PKDM9) (2); Chromatin organisation > post-translational histone modification > histone lysine methylation > JmjC group histone demethylase activities > histone demethylase (PKDM11) (1); Chromatin organisation > post-translational histone modification > histone lysine methylation > JmjC group histone demethylase activities > histone demethylase (PKDM12) (1)
